A KEGG organism pathway
Organism: Candidatus Methylopumilus turicensis (Prokaryotes > Bacteria > Betaproteobacteria > Methylopumilus)
The steps and any description are KEGG's general ones. This genome's genes are matched to them by orthology.

[Reaction sequence 1]
Step 1: 5-Phospho-alpha-D-ribose 1-diphosphate + L-Glutamine => 5-Phosphoribosylamine. 5-Phosphoribosylamine + Diphosphate + L-Glutamate <=> L-Glutamine + 5-Phospho-alpha-D-ribose 1-diphosphate + H2O (R01072, EC 2.4.2.14). Catalysed by amidophosphoribosyltransferase: purF (BN1209_0980).
Step 2: 5-Phosphoribosylamine => 5'-Phosphoribosylglycinamide. ATP + 5-Phosphoribosylamine + Glycine <=> ADP + Orthophosphate + 5'-Phosphoribosylglycinamide (R04144, EC 6.3.4.13). Catalysed by phosphoribosylamine---glycine ligase: purD (BN1209_0288).
Step 3: 5'-Phosphoribosylglycinamide => 5'-Phosphoribosyl-N-formylglycinamide. Formate + ATP + 5'-Phosphoribosylglycinamide <=> ADP + Orthophosphate + 5'-Phosphoribosyl-N-formylglycinamide (R06974, EC 6.3.1.21). Catalysed by phosphoribosylglycinamide formyltransferase 2: purT (BN1209_0732).
Step 4: 5'-Phosphoribosyl-N-formylglycinamide => 2-(Formamido)-N1-(5'-phosphoribosyl)acetamidine. ATP + 5'-Phosphoribosyl-N-formylglycinamide + L-Glutamine + H2O <=> ADP + Orthophosphate + 2-(Formamido)-N1-(5'-phosphoribosyl)acetamidine + L-Glutamate (R04463, EC 6.3.5.3). Catalysed by phosphoribosylformylglycinamidine synthase: purL (BN1209_0600).
Step 5: 2-(Formamido)-N1-(5'-phosphoribosyl)acetamidine => Aminoimidazole ribotide. ATP + 2-(Formamido)-N1-(5'-phosphoribosyl)acetamidine <=> ADP + Orthophosphate + Aminoimidazole ribotide (R04208, EC 6.3.3.1). Catalysed by phosphoribosylformylglycinamidine cyclo-ligase: purM (BN1209_0156).
Step 6: Aminoimidazole ribotide => 5-Carboxyamino-1-(5-phospho-D-ribosyl)imidazole. ATP + Aminoimidazole ribotide + HCO3- <=> ADP + Orthophosphate + 5-Carboxyamino-1-(5-phospho-D-ribosyl)imidazole (R07404, EC 6.3.4.18). Catalysed by 5-(carboxyamino)imidazole ribonucleotide synthase: purK (BN1209_1486).
Step 7: 5-Carboxyamino-1-(5-phospho-D-ribosyl)imidazole <=> 1-(5-Phospho-D-ribosyl)-5-amino-4-imidazolecarboxylate (R07405, EC 5.4.99.18). Catalysed by 5-(carboxyamino)imidazole ribonucleotide mutase: purE (BN1209_1487).
Step 8: 1-(5-Phospho-D-ribosyl)-5-amino-4-imidazolecarboxylate <=> 1-(5'-Phosphoribosyl)-5-amino-4-(N-succinocarboxamide)-imidazole. ATP + 1-(5-Phospho-D-ribosyl)-5-amino-4-imidazolecarboxylate + L-Aspartate <=> ADP + Orthophosphate + 1-(5'-Phosphoribosyl)-5-amino-4-(N-succinocarboxamide)-imidazole (R04591, EC 6.3.2.6). Catalysed by phosphoribosylaminoimidazole-succinocarboxamide synthase: purC (BN1209_1509).
Step 9: 1-(5'-Phosphoribosyl)-5-amino-4-(N-succinocarboxamide)-imidazole <=> 1-(5'-Phosphoribosyl)-5-amino-4-imidazolecarboxamide. 1-(5'-Phosphoribosyl)-5-amino-4-(N-succinocarboxamide)-imidazole <=> Fumarate + 1-(5'-Phosphoribosyl)-5-amino-4-imidazolecarboxamide (R04559, EC 4.3.2.2). Catalysed by adenylosuccinate lyase: purB (BN1209_1051).
Step 10: 1-(5'-Phosphoribosyl)-5-amino-4-imidazolecarboxamide => 1-(5'-Phosphoribosyl)-5-formamido-4-imidazolecarboxamide. 10-Formyltetrahydrofolate + 1-(5'-Phosphoribosyl)-5-amino-4-imidazolecarboxamide <=> Tetrahydrofolate + 1-(5'-Phosphoribosyl)-5-formamido-4-imidazolecarboxamide (R04560, EC 2.1.2.3). Catalysed by phosphoribosylaminoimidazolecarboxamide formyltransferase / IMP cyclohydrolase: purH (BN1209_0289).
Step 11: 1-(5'-Phosphoribosyl)-5-formamido-4-imidazolecarboxamide <=> IMP. IMP + H2O <=> 1-(5'-Phosphoribosyl)-5-formamido-4-imidazolecarboxamide (R01127, EC 3.5.4.10). Catalysed by phosphoribosylaminoimidazolecarboxamide formyltransferase / IMP cyclohydrolase: purH.

[Reaction sequence 2]
Step 1: IMP => Xanthosine 5'-phosphate. IMP + NAD+ + H2O <=> Xanthosine 5'-phosphate + NADH + H+ (R01130, EC 1.1.1.205). Catalysed by IMP dehydrogenase: guaB (BN1209_0694).
Step 2: Xanthosine 5'-phosphate => GMP. ATP + Xanthosine 5'-phosphate + Ammonia <=> AMP + Diphosphate + GMP (R01230, EC 6.3.5.2). Catalysed by GMP synthase (glutamine-hydrolysing): guaA (BN1209_0693). Alternatively: ATP + Xanthosine 5'-phosphate + L-Glutamine + H2O <=> AMP + Diphosphate + GMP + L-Glutamate (R01231, EC 6.3.5.2). Catalysed by GMP synthase (glutamine-hydrolysing): guaA.
Step 3: GMP <=> GDP. ATP + GMP <=> ADP + GDP (R00332, EC 2.7.4.8). Catalysed by guanylate kinase: gmk (BN1209_0029).
Step 4: GDP <=> GTP. ATP + GDP <=> ADP + GTP (R00330, EC 2.7.4.6). Catalysed by nucleoside-diphosphate kinase: ndk (BN1209_0800).

[Reaction sequence 3]
Step 1: IMP => N6-(1,2-Dicarboxyethyl)-AMP. GTP + IMP + L-Aspartate <=> GDP + Orthophosphate + N6-(1,2-Dicarboxyethyl)-AMP (R01135, EC 6.3.4.4). Catalysed by adenylosuccinate synthase: purA (BN1209_0838).
Step 2: N6-(1,2-Dicarboxyethyl)-AMP => AMP. N6-(1,2-Dicarboxyethyl)-AMP <=> Fumarate + AMP (R01083, EC 4.3.2.2). Catalysed by adenylosuccinate lyase: purB.
Step 3: AMP <=> ADP. ATP + AMP <=> 2 ADP (R00127, EC 2.7.4.3). Catalysed by adenylate kinase: adk (BN1209_0430).
Step 4: ADP <=> ATP. ATP + NDP <=> ADP + Nucleoside triphosphate (R00331, EC 2.7.4.6). Catalysed by nucleoside-diphosphate kinase: ndk.

[Reaction sequence 4]
Step 1: ADP => dADP. dADP + Thioredoxin disulfide + H2O <=> Thioredoxin + ADP (R02017, EC 1.17.4.1). Catalysed by ribonucleoside-diphosphate reductase alpha chain: BN1209_1671.
Step 2: dADP <=> dATP. ATP + dADP <=> ADP + dATP (R01137, EC 2.7.4.6). Catalysed by nucleoside-diphosphate kinase: ndk.
Step 3: New starting compound: GDP => dGDP. dGDP + Thioredoxin disulfide + H2O <=> GDP + Thioredoxin (R02019, EC 1.17.4.1). Catalysed by ribonucleoside-diphosphate reductase alpha chain: BN1209_1671.
Step 4: dGDP <=> dGTP. ATP + dGDP <=> ADP + dGTP (R01857, EC 2.7.4.6). Catalysed by nucleoside-diphosphate kinase: ndk.
Step 5: New starting compound: CDP => dCDP. dCDP + Thioredoxin disulfide + H2O <=> Thioredoxin + CDP (R02024, EC 1.17.4.1). Catalysed by ribonucleoside-diphosphate reductase alpha chain: BN1209_1671.
Step 6: dCDP => dCTP. ATP + dCDP <=> ADP + dCTP (R02326, EC 2.7.4.6). Catalysed by nucleoside-diphosphate kinase: ndk.
Step 7: New starting compound: UDP => dUDP. dUDP + Thioredoxin disulfide + H2O <=> Thioredoxin + UDP (R02018, EC 1.17.4.1). Catalysed by ribonucleoside-diphosphate reductase alpha chain: BN1209_1671.
Step 8: dUDP => dUTP. ATP + dUDP <=> ADP + dUTP (R02331, EC 2.7.4.6). Catalysed by nucleoside-diphosphate kinase: ndk.

[Reaction sequence 5 (genes listed for only part of it)]
Step 1: AMP => IMP. Reaction R00181. No gene is listed for this step.
Step 2: IMP => Inosine. IMP + H2O <=> Inosine + Orthophosphate (R01126, EC 3.1.3.5). Catalysed by 5'/3'-nucleotidase: surE (BN1209_1054).
Step 3: From the substrate of step 1: AMP => Adenosine. AMP + H2O <=> Adenosine + Orthophosphate (R00183, EC 3.1.3.5). Catalysed by 5'/3'-nucleotidase: surE.
Step 4: Adenosine => Inosine. Adenosine + H2O <=> Inosine + Ammonia (R01560, EC 3.5.4.4). Catalysed by purine-nucleoside/S-methyl-5'-thioadenosine phosphorylase / adenosine deaminase: yfiH (BN1209_0814).
Step 5: Inosine <=> Hypoxanthine. Inosine + Orthophosphate <=> Hypoxanthine + alpha-D-Ribose 1-phosphate (R01863, EC 2.4.2.1). Catalysed by purine-nucleoside/S-methyl-5'-thioadenosine phosphorylase / adenosine deaminase: yfiH; purine/pyrimidine-nucleoside phosphorylase: BN1209_0997.
Step 6: Hypoxanthine => Xanthine. Reaction R01768 or R01769. No gene is listed for this step.
Step 7: Xanthine => Urate. Reaction R02103 or R02107. No gene is listed for this step.

[Reaction sequence 6 (genes listed for only part of it)]
Step 1: GMP => Guanosine. GMP + H2O <=> Guanosine + Orthophosphate (R01227, EC 3.1.3.5). Catalysed by 5'/3'-nucleotidase: surE.
Step 2: Guanosine <=> Guanine. Guanosine + Orthophosphate <=> Guanine + alpha-D-Ribose 1-phosphate (R02147, EC 2.4.2.1). Catalysed by purine-nucleoside/S-methyl-5'-thioadenosine phosphorylase / adenosine deaminase: yfiH; purine/pyrimidine-nucleoside phosphorylase: BN1209_0997.
Step 3: Guanine => Xanthine. Reaction R01676. No gene is listed for this step.
Step 4: Xanthine => Urate. Reaction R02103 or R02107. No gene is listed for this step.

[Further reactions]
* D-Ribose 5-phosphate => 5-Phospho-alpha-D-ribose 1-diphosphate. ATP + D-Ribose 5-phosphate <=> AMP + 5-Phospho-alpha-D-ribose 1-diphosphate (R01049, EC 2.7.6.1). Catalysed by ribose-phosphate pyrophosphokinase: prs (BN1209_0405).
* Hypoxanthine => IMP. IMP + Diphosphate <=> Hypoxanthine + 5-Phospho-alpha-D-ribose 1-diphosphate (R01132, EC 2.4.2.8). Catalysed by hypoxanthine phosphoribosyltransferase: BN1209_0939.
* dAMP <=> dADP. ATP + dAMP <=> ADP + dADP (R01547, EC 2.7.4.3). Catalysed by adenylate kinase: adk.
* dAMP <=> Deoxyadenosine. dAMP + H2O <=> Deoxyadenosine + Orthophosphate (R02088, EC 3.1.3.5). Catalysed by 5'/3'-nucleotidase: surE.
* Adenosine <=> AMP. ATP + Adenosine <=> ADP + AMP (R00185, EC 2.7.1.20). Catalysed by adenosine kinase: BN1209_0359.
* Adenosine <=> Adenine. Adenosine + Orthophosphate <=> Adenine + alpha-D-Ribose 1-phosphate (R01561, EC 2.4.2.1). Catalysed by purine-nucleoside/S-methyl-5'-thioadenosine phosphorylase / adenosine deaminase: yfiH; purine/pyrimidine-nucleoside phosphorylase: BN1209_0997.
* Xanthine => Xanthosine 5'-phosphate. Xanthosine 5'-phosphate + Diphosphate <=> Xanthine + 5-Phospho-alpha-D-ribose 1-diphosphate (R02142, EC 2.4.2.8). Catalysed by hypoxanthine phosphoribosyltransferase: BN1209_0939.
* Xanthosine 5'-phosphate => Xanthosine. Xanthosine 5'-phosphate + H2O <=> Xanthosine + Orthophosphate (R02719, EC 3.1.3.5). Catalysed by 5'/3'-nucleotidase: surE.
* Xanthosine <=> Xanthine. Xanthosine + Orthophosphate <=> Xanthine + alpha-D-Ribose 1-phosphate (R02297, EC 2.4.2.1). Catalysed by purine/pyrimidine-nucleoside phosphorylase: BN1209_0997.
* P1,P4-Bis(5'-adenosyl)tetraphosphate => ADP. P1,P4-Bis(5'-adenosyl)tetraphosphate + H2O <=> 2 ADP (R00125, EC 3.6.1.41). Catalysed by bis(5'-nucleosyl)-tetraphosphatase (symmetrical): apaH (BN1209_0355).
* Guanine => GMP. GMP + Diphosphate <=> Guanine + 5-Phospho-alpha-D-ribose 1-diphosphate (R01229, EC 2.4.2.8). Catalysed by hypoxanthine phosphoribosyltransferase: BN1209_0939.
* dGTP => dGMP. dGTP + H2O <=> dGMP + Diphosphate (R01855, EC 3.6.1.-). Catalysed by XTP/dITP diphosphohydrolase: yggV (BN1209_0026).
* dGMP <=> Deoxyguanosine. dGMP + H2O <=> Deoxyguanosine + Orthophosphate (R01968, EC 3.1.3.5). Catalysed by 5'/3'-nucleotidase: surE.
* dGMP <=> dGDP. ATP + dGMP <=> ADP + dGDP (R02090, EC 2.7.4.8). Catalysed by guanylate kinase: gmk.
* N6-Succino-2-amino-2'-deoxyadenylate => dZMP. N6-Succino-2-amino-2'-deoxyadenylate <=> dZMP + Fumarate (R12851, EC 4.3.2.2). Catalysed by adenylosuccinate lyase: purB.
* dZMP => dZDP. dZMP + ATP <=> dZDP + ADP (R12852, EC 2.7.4.8). Catalysed by guanylate kinase: gmk.
* dZDP => dZTP. dZDP + ATP <=> dZTP + ADP (R12853, EC 2.7.4.6). Catalysed by nucleoside-diphosphate kinase: ndk.
* dGTP => Deoxyguanosine. dGTP + H2O <=> Deoxyguanosine + Triphosphate (R01856, EC 3.1.5.1). Catalysed by dGTPase: BN1209_1653.
* GTP => Guanosine 3'-diphosphate 5'-triphosphate. ATP + GTP <=> AMP + Guanosine 3'-diphosphate 5'-triphosphate (R00429, EC 2.7.6.5). Catalysed by GTP diphosphokinase / guanosine-3',5'-bis(diphosphate) 3'-diphosphatase: spoT (BN1209_0031).
* Guanosine 3'-diphosphate 5'-triphosphate <=> Guanosine 3',5'-bis(diphosphate). Guanosine 3'-diphosphate 5'-triphosphate + H2O <=> Guanosine 3',5'-bis(diphosphate) + Orthophosphate (R03409, EC 3.6.1.11, 3.6.1.40). Catalysed by exopolyphosphatase / guanosine-5'-triphosphate,3'-diphosphate pyrophosphatase: ppx (BN1209_0089).
* Guanosine 3',5'-bis(diphosphate) <=> GDP. Guanosine 3',5'-bis(diphosphate) + H2O <=> GDP + Diphosphate (R00336, EC 3.1.7.2). Catalysed by GTP diphosphokinase / guanosine-3',5'-bis(diphosphate) 3'-diphosphatase: spoT.
* IDP <=> ITP. ATP + IDP <=> ADP + ITP (R00722, EC 2.7.4.6). Catalysed by nucleoside-diphosphate kinase: ndk.
* ITP => IMP. ITP + H2O <=> IMP + Diphosphate (R00720, EC 3.6.1.66). Catalysed by XTP/dITP diphosphohydrolase: yggV.
* ADP-ribose => D-Ribose 5-phosphate. ADP-ribose + H2O <=> AMP + D-Ribose 5-phosphate (R01054, EC 3.6.1.13, 3.6.1.-). Catalysed by ADP-ribose diphosphatase: BN1209_1180.
* alpha-D-Ribose 1-phosphate <=> D-Ribose 5-phosphate (R01057, EC 5.4.2.2). Catalysed by phosphoglucomutase: pgm (BN1209_1130); phosphomannomutase / phosphoglucomutase: pgm (BN1209_1132).
* XTP => Xanthosine 5'-phosphate. XTP + H2O <=> Xanthosine 5'-phosphate + Diphosphate (R02720, EC 3.6.1.66). Catalysed by XTP/dITP diphosphohydrolase: yggV.
* dIDP <=> dITP. ATP + dIDP <=> ADP + dITP (R03530, EC 2.7.4.6). Catalysed by nucleoside-diphosphate kinase: ndk.
* dITP => 2'-Deoxyinosine 5'-phosphate. dITP + H2O <=> 2'-Deoxyinosine 5'-phosphate + Diphosphate (R03531, EC 3.6.1.66). Catalysed by XTP/dITP diphosphohydrolase: yggV.
* 3'-AMP => Adenosine. 3'-AMP + H2O <=> Adenosine + Orthophosphate (R01562, EC 3.1.3.6). Catalysed by 5'/3'-nucleotidase: surE.
* Guanosine 3'-phosphate => Guanosine. Guanosine 3'-phosphate + H2O <=> Guanosine + Orthophosphate (R02148, EC 3.1.3.6). Catalysed by 5'/3'-nucleotidase: surE.
* Sulfate => Adenylyl sulfate. ATP + Sulfate <=> Diphosphate + Adenylyl sulfate (R00529, EC 2.7.7.4). Catalysed by sulfate adenylyltransferase subunit 1: cysN (BN1209_0763); sulfate adenylyltransferase subunit 2: cysD (BN1209_0764).
* Adenylyl sulfate => 3'-Phosphoadenylyl sulfate. ATP + Adenylyl sulfate <=> ADP + 3'-Phosphoadenylyl sulfate (R00509, EC 2.7.1.25). Catalysed by adenylylsulfate kinase: cysC (BN1209_1174).

Name of this pathway: Purine metabolism - Candidatus Methylopumilus turicensis
KEGG pathway mbac00230
Class: Metabolism > Nucleotide metabolism

[Modules complete in this genome]
* De novo purine biosynthesis, PRPP + glutamine => IMP (M00048)
* Adenine ribonucleotide biosynthesis, IMP => ADP,ATP (M00049)
* Guanine ribonucleotide biosynthesis, IMP => GDP,GTP (M00050)
* PRPP biosynthesis, ribose-5P => PRPP (M00005)
